Photosynthesis > calvin cycle > ribulose-1,5-bisphosphat carboxylase/oxygenase (RuBisCo) activity > RuBisCo assembly
Lolium perenne, MapMan bin assignment (PLAZA 5.0)

Identifier: 1.2.1.2
Parent bin: Photosynthesis > calvin cycle > ribulose-1,5-bisphosphat carboxylase/oxygenase (RuBisCo) activity
Child terms with annotated genes: Photosynthesis > calvin cycle > ribulose-1,5-bisphosphat carboxylase/oxygenase (RuBisCo) activity > RuBisCo assembly > CPN60 chaperonin heterodimer (5); Photosynthesis > calvin cycle > ribulose-1,5-bisphosphat carboxylase/oxygenase (RuBisCo) activity > RuBisCo assembly > auxiliary co-chaperone (CPN20) (3); Photosynthesis > calvin cycle > ribulose-1,5-bisphosphat carboxylase/oxygenase (RuBisCo) activity > RuBisCo assembly > auxiliary co-chaperone (CPN10) (1); Photosynthesis > calvin cycle > ribulose-1,5-bisphosphat carboxylase/oxygenase (RuBisCo) activity > RuBisCo assembly > assembly factor (RbcX) (3); Photosynthesis > calvin cycle > ribulose-1,5-bisphosphat carboxylase/oxygenase (RuBisCo) activity > RuBisCo assembly > assembly factor (RAF1) (1); Photosynthesis > calvin cycle > ribulose-1,5-bisphosphat carboxylase/oxygenase (RuBisCo) activity > RuBisCo assembly > assembly factor (RAF2) (1); Photosynthesis > calvin cycle > ribulose-1,5-bisphosphat carboxylase/oxygenase (RuBisCo) activity > RuBisCo assembly > assembly factor (BSD2) (1)

Photosynthesis > calvin cycle > ribulose-1,5-bisphosphat carboxylase/oxygenase (RuBisCo) activity > RuBisCo assembly > CPN60 chaperonin heterodimer (5):
- V3.Lp_chr2_0G1482
- V3.Lp_chr2_0G16338
- V3.Lp_chr5_0G15798
- V3.Lp_chr6_0G108
- V3.Lp_chr7_0.1G276

Photosynthesis > calvin cycle > ribulose-1,5-bisphosphat carboxylase/oxygenase (RuBisCo) activity > RuBisCo assembly > auxiliary co-chaperone (CPN20) (3):
- V3.Lp_chr5_0G13518
- V3.Lp_chr6_0G17700
- V3.Lp_chr7_0.1G1752

Photosynthesis > calvin cycle > ribulose-1,5-bisphosphat carboxylase/oxygenase (RuBisCo) activity > RuBisCo assembly > auxiliary co-chaperone (CPN10) (1):
V3.Lp_chr1_0G11370

Photosynthesis > calvin cycle > ribulose-1,5-bisphosphat carboxylase/oxygenase (RuBisCo) activity > RuBisCo assembly > assembly factor (RbcX) (3):
V3.Lp_chr4_0G3090, V3.Lp_chr7_0.1G5712, V3.Lp_chr2_0G6468

Photosynthesis > calvin cycle > ribulose-1,5-bisphosphat carboxylase/oxygenase (RuBisCo) activity > RuBisCo assembly > assembly factor (RAF1) (1):
V3.Lp_chr1_0G7766

Photosynthesis > calvin cycle > ribulose-1,5-bisphosphat carboxylase/oxygenase (RuBisCo) activity > RuBisCo assembly > assembly factor (RAF2) (1):
V3.Lp_chr4_0G27882

Photosynthesis > calvin cycle > ribulose-1,5-bisphosphat carboxylase/oxygenase (RuBisCo) activity > RuBisCo assembly > assembly factor (BSD2) (1):
V3.Lp_chr7_0.1G8574
